Nucleocytoplasmic transport - Raphanus sativus (radish)
KEGG pathway rsz03013
Organism: Raphanus sativus (radish) (Eukaryotes > Plants > Eudicots > Mustard family)
The steps and any description are KEGG's general ones. This genome's genes are matched to them by orthology.
Class: Genetic Information Processing > Translation

The exchange of molecules between the nucleus and cytoplasm is mediated through nuclear pore complexes (NPCs) embedded in the nuclear envelope. The NPC is composed of highly conserved, distinct structural modules: the inner pore ring, the cytoplasmic and nuclear rings as well as the cytoplasmic filaments and the nuclear basket. Nuclear transport receptors (e.g. importins and exportins) mediate translocation of cargos through the NPC. Cargo proteins harbouring a nuclear export signal (NES) bind to exportins and Ran-GTP to form an export complex in the nucleoplasm. Nuclear export of bulk mRNA is provided by the non-karyopherin transport proteins TAP-p15 in a Ran-GTP-independent manner. Several EJC factors are known to function in mRNA export.

[Genes]
108805103: phosphorylated adapter RNA export protein [K14291]
108805239: protein transport protein SEC13 homolog A [K14004]
108805255: importin subunit alpha-6/7 [K15042]
108805669: protein transport protein SEC13 homolog B [K14004]
108806363: THO complex subunit 5 [K13174]
108807362: partner of Y14 and mago [K14294]
108807386: protein HASTY 1 [K14289]
108807537: 60S ribosomal export protein NMD3 [K07562]
108807908: importin subunit alpha-6/7 [K15042]
108807939: importin subunit alpha-6/7 [K15042]
108808518: nuclear pore complex protein Nup155 [K14312]
108808880: nuclear pore complex protein Nup98-Nup96 [K14297]
108809060: histone deacetylase complex subunit SAP18 [K14324]
108811365: protein HASTY 1 [K14289]
108811539: THO complex subunit 6 [K13175]
108811983: serine/arginine repetitive matrix protein 1 [K13171]
108812034: eukaryotic initiation factor 4A-III homolog [K13025; EC 5.6.2.7]
108812122: nuclear pore complex protein Nup155 [K14312]
108812209: exportin-2 (importin alpha re-exporter) [K18423]
108812256: nuclear pore complex protein Nup205 [K14310]
108812278: nuclear pore complex protein Nup62 [K14306]
108812653: elongation factor 1-alpha 1 [K03231]
108812721: transportin-1 [K18752]
108812735: nuclear pore complex protein Nup98-Nup96 [K14297]
108812874: importin-7 [K20223]
108812887: nuclear pore complex protein Nup107 [K14301]
108813200: transportin MOS14 isoform X1 [K15436]
108813573: uncharacterized protein LOC108813573 [K20724]
108813605: uncharacterized protein LOC108813605 [K20724]
108813649: protein EXPORTIN 1B [K14290]
108815242: GTP-binding nuclear protein Ran-2-like [K07936]
108815804: nucleoprotein TPR [K09291]
108816128: mRNA export factor [K14298]
108816425: RNA-binding protein 8A [K12876]
108816538: nucleoporin p58/p45 [K14307]
108816561: regulator of nonsense transcripts 3 [K14328]
108816974: nuclear pore complex protein Nup88 [K14318]
108817119: SUMO-conjugating enzyme UBC9 [K10577]
108817234: DEAD-box ATP-dependent RNA helicase 15-like [K12812; EC 5.6.2.7]
108817236: DEAD-box ATP-dependent RNA helicase 15 [K12812; EC 5.6.2.7]
108817408: nuclear pore complex protein Nup210 [K14314]
108817608: elongation factor 1-alpha 1-like [K03231]
108817667: nuclear pore complex protein Nup98-Nup96 [K14297]
108817760: THO complex subunit 4 [K12881]
108817799: THO complex subunit 4 [K12881]
108817984: protein EXPORTIN 1A [K14290]
108818011: 60S ribosomal export protein NMD3 [K07562]
108818045: Ran GTPase-activating protein 1 [K14319]
108818519: exportin-7 [K18460]
108819080: DEAD-box ATP-dependent RNA helicase 34 isoform X1 [K13025; EC 5.6.2.7]
108819145: nuclear pore complex protein Nup54 [K14308]
108819176: SUMO-conjugating enzyme UBC9 [K10577]
108819591: partner of Y14 and mago [K14294]
108820513: importin subunit alpha-6/7 [K15042]
108820514: importin subunit alpha-6/7 [K15042]
108820651: RNA-binding protein 8A [K12876]
108821069: regulator of nonsense transcripts 3 [K14328]
108821620: nucleoporin p58/p45 [K14307]
108822082: THO complex subunit 2 [K12879]
108822259: elongation factor 1-alpha 1 [K03231]
108822316: nuclear pore complex protein Nup214 [K14317]
108822503: apoptotic chromatin condensation inducer in the nucleus [K12875]
108822855: importin subunit alpha-6/7 [K15042]
108822988: RNA-binding protein with serine-rich domain 1 [K14325]
108823352: mRNA export factor [K14298]
108823461: transportin MOS14 isoform X1 [K15436]
108823558: nucleoporin NDC1 [K14315]
108823678: constitutive photomorphogenesis protein 10 isoform X1 [K10577]
108823681: THO complex subunit 3 [K12880]
108824026: protein SEH1 [K14299]
108824651: GTP-binding nuclear protein Ran-3 [K07936]
108827407: nuclear pore complex protein Nup98-Nup96 [K14297]
108827578: GTP-binding nuclear protein Ran-3 [K07936]
108828037: nuclear pore complex protein Nup50 [K14295]
108828253: exportin-T isoform X1 [K14288]
108829762: protein EXPORTIN 1A [K14290]
108830293: nucleoprotein TPR [K09291]
108830615: regulator of nonsense transcripts 3 [K14328]
108830689: RNA-binding protein with serine-rich domain 1 [K14325]
108831366: importin-7 [K20223]
108831857: nucleoporin GLE1 [K18723]
108832207: exportin-2 (importin alpha re-exporter) [K18423]
108832350: DEAD-box ATP-dependent RNA helicase 38 [K18655; EC 5.6.2.7]
108832698: SUMO-conjugating enzyme SCE1 [K10577]
108832795: transportin MOS14 [K15436]
108833011: SUMO-conjugating enzyme UBC9 [K10577]
108833708: THO complex subunit 4 [K12881]
108833894: nucleoporin-like protein 2 [K14321]
108834485: regulator of nonsense transcripts 1 homolog [K14326; EC 5.6.2.5, 5.6.2.3]
108834908: transportin-1 [K18752]
108835094: transportin MOS14 [K15436]
108835249: uncharacterized protein LOC108835249 [K20724]
108835445: nuclear pore complex protein Nup85 [K14304]
108835836: importin subunit beta-1 [K14293]
108836324: elongation factor 1-alpha 1 [K03231]
108836631: importin subunit alpha-6/7 [K15042]
108837090: nuclear cap-binding protein subunit 2 [K12883]
108837174: elongation factor 1-alpha 1-like [K03231]
108837745: importin-7 [K20223]
108841285: protein mago nashi [K12877]
108841810: pinin [K13114]
108841852: DEAD-box ATP-dependent RNA helicase 15 [K12812; EC 5.6.2.7]
108842000: importin-4 [K20221]
108842251: importin subunit alpha-6/7 [K15042]
108842446: importin-5 [K20222]
108842538: THO complex subunit 1 [K12878]
108842556: importin subunit alpha-6/7 [K15042]
108842620: exportin-7 [K18460]
108842626: protein EXPORTIN 1A [K14290]
108843073: mRNA export factor [K14298]
108843103: nuclear pore complex protein Nup85 [K14304]
108843199: GTP-binding nuclear protein Ran-2 [K07936]
108843228: nuclear pore complex protein Nup50 [K14295]
108843623: Ran GTPase-activating protein 1 [K14319]
108843987: SUMO-conjugating enzyme UBC9-like [K10577]
108844227: THO complex subunit 4 [K12881]
108845774: importin subunit alpha-6/7 [K15042]
108846402: SUMO-conjugating enzyme UBC9 [K10577]
108846924: GTP-binding nuclear protein Ran-2 [K07936]
108847231: DEAD-box ATP-dependent RNA helicase 15 [K12812; EC 5.6.2.7]
108847267: eukaryotic initiation factor 4A-III homolog isoform X1 [K13025; EC 5.6.2.7]
108847382: protein transport protein SEC13 homolog B [K14004]
108847419: importin-5 [K20222]
108847428: elongation factor 1-alpha 1 [K03231]
108847430: histone deacetylase complex subunit SAP18 [K14324]
108847435: histone deacetylase complex subunit SAP18 [K14324]
108847571: regulator of nonsense transcripts 2 [K14327]
108847574: regulator of nonsense transcripts 2 [K14327]
108847714: importin-7 [K20223]
108849050: SUMO-conjugating enzyme SCE1 [K10577]
108849092: snurportin-1 [K13151]
108849674: THO complex subunit 5 [K13174]
108849712: protein transport protein SEC13 homolog B [K14004]
108849725: SUMO-conjugating enzyme SCE1 [K10577]
108851299: nuclear pore complex protein Nup188 [K14311]
108852115: RNA-binding protein with serine-rich domain 1 [K14325]
108853383: snurportin-1 [K13151]
108854413: Ran GTPase-activating protein 1 [K14319]
108854521: nuclear pore complex protein Nup43 [K14305]
108854575: THO complex subunit 4 [K12881]
108854787: protein HASTY 1 [K14289]
108854996: importin-7 [K20223]
108855212: importin-4 [K20221]
108855454: importin-7 [K20223]
108855516: nuclear pore complex protein Nup93 [K14309]
108855716: DEAD-box ATP-dependent RNA helicase 38 [K18655; EC 5.6.2.7]
108856396: nuclear pore complex protein Nup53 [K14313]
108856479: importin-9 [K20224]
108856678: THO complex subunit 7 [K13176]
108857048: importin subunit alpha-6/7 [K15042]
108857435: protein mago nashi [K12877]
108857778: protein HASTY 1 isoform X1 [K14289]
108857876: protein EXPORTIN 1B-like [K14290]
108859690: aladin [K14320]
108859786: SUMO-conjugating enzyme SCE1 [K10577]
108860110: eukaryotic initiation factor 4A-III homolog [K13025; EC 5.6.2.7]
108860742: nuclear pore complex protein Nup107 [K14301]
108860990: transportin MOS14 [K15436]
108861012: elongation factor 1-alpha 1 [K03231]
108861896: nuclear pore complex protein Nup133 [K14300]
108862023: elongation factor 1-alpha 1 [K03231]
108862057: nuclear cap-binding protein subunit 1 [K12882]
108862187: nuclear pore complex protein Nup93 [K14309]
108862223: transportin-1 [K18752]
108862285: importin subunit beta-1 [K14293]
108862618: Ran GTPase-activating protein 1 [K14319]
108862679: nuclear pore complex protein Nup160 [K14303]
108862945: eukaryotic initiation factor 4A-III homolog [K13025; EC 5.6.2.7]
108862997: RNA-binding protein 8A [K12876]
108863136: importin-11 [K25201]
108863160: uncharacterized protein LOC108863160 [K20724]
108863381: exportin-4 [K25203]
108863395: eukaryotic initiation factor 4A-III homolog [K13025; EC 5.6.2.7]
130494544: nuclear pore complex protein Nup85 [K14304]
130495220: protein mago nashi [K12877]
130496793: protein EXPORTIN 1B [K14290]
130498344: RNA-binding protein with serine-rich domain 1 [K14325]
130498786: nuclear pore complex protein Nup98-Nup96 [K14297]
130499942: protein SEH1 [K14299]
130500643: importin-4 [K20221]
130502049: nucleoporin p58/p45 [K14307]
130504164: GTP-binding nuclear protein Ran-2 [K07936]
130504186: importin-7 [K20223]
130505093: 60S ribosomal export protein NMD3 [K07562]
130505178: nucleoporin p58/p45 [K14307]
130506749: importin-7 [K20223]
130507546: importin-7 [K20223]
130508431: elongation factor 1-alpha 1 [K03231]
130509179: SUMO-conjugating enzyme UBC9-like [K10577]
130509396: importin-5 [K20222]
130509412: protein EXPORTIN 1A-like [K14290]
130509940: nuclear pore complex protein Nup98-Nup96 [K14297]
130510122: partner of Y14 and mago [K14294]
130510156: eukaryotic initiation factor 4A-III homolog [K13025; EC 5.6.2.7]
130511731: DEAD-box ATP-dependent RNA helicase 38 [K18655; EC 5.6.2.7]
130511783: Ran GTPase-activating protein 1 [K14319]
130511792: SUMO-conjugating enzyme SCE1-like [K10577]
130511836: importin-7 [K20223]
130512332: eukaryotic initiation factor 4A-III homolog [K13025; EC 5.6.2.7]
130512596: protein transport protein SEC13 homolog A-like [K14004]

[Related pathways]
mRNA surveillance pathway
